Vitamin D in inflammatory diseases
Organism: Danio rerio. WikiPathways WP4482.
This pathway was inferred from Homo sapiens pathway WP4482.gpml (WP4482_r136791) with a 83.0% conversion rate.
Classified as: vitamin D metabolic pathway; infectious disease pathway; inflammatory response pathway

Vitamin D in inflammatory diseases. 
Inhibition of the p38 MAP kinase pathway. Proinflammatory stimuli lead to p38MAP kinase phosphorylation and activation which subsequently induces expression of many proinflammatory proteins. MED14 is part of the mediator complex involved in the regulation of transcriptional initiation and it was found to form a complex with VDR and mediate ligand-dependent enhancement of transcription by the VDR. SMAD, NFAT and NFκB signaling and modulation of these signaling pathways by VDR/RXR.

How the pathway is wired:
- Cell stress (UV-light, heat), proinflammatory cytokines growth factors leads to map3k1
- map3k1 leads to map2k6
- Proinflammatory cytokines, oxidative stress, UV light, Bacterial products e.g. LPS leads to chuk:ikbkb:ikbkg complex
- chuk:ikbkb:ikbkg complex leads to nfkb1:rela:IkBA complex
- nfkb1:rela:IkBA complex leads to IkBA {P}
- nfkb1:rela:IkBA complex leads to rela:nfkb1 complex
- TGFB receptor activation leads to smad3a {P}
- smad3a {P} leads to smad4a:smad3a {P} complex
- smad4a:smad3a {P} complex leads to VDR (vdra):rxrab complex
- VDR (vdra):rxrab complex leads to smad4a:smad3a {P} complex
- T-cell receptor activation leads to PPP3CA:ppp3r1b complex
- PPP3CA:ppp3r1b complex leads to nfatc1
- Cortisol leads to med14:nr3c1:VDR (vdra) complex
- med14:nr3c1:VDR (vdra) complex stimulates dusp1
- dusp1 inhibits mapk14b
- mapk14b leads to IL6 and TNF expression inflammation, apoptosis, cell growth, cell differentiation
- Vitamin D leads to med14:nr3c1:VDR (vdra) complex
- MAP2K3 leads to mapk14b
- nfatc1 {P} leads to PPP3CA:ppp3r1b complex
- rxrab:VDR (vdra) complex stimulates nfkb1:rela:IkBA complex
- rxrab:VDR (vdra) complex inhibits nfatc1
- rxrab:VDR (vdra) complex inhibits rela:nfkb1 complex
- DNA leads to (IL6, tnfb)

Also drawn, without a connecting line: IL6; tnfb

Members (20): nfkb1, chuk, ikbkb, ikbkg, rela, il6, tnfb, rxrab, smad4a, ppp3ca, ppp3r1b, smad3a, nfatc1, dusp1, mapk14b, map2k6, map3k1, vdra, med14, nr3c1

Compounds: Vitamin D (CHEBI:27300), Cortisol (Wikidata Q190875)

Diagram labels: Calcineurin; Induction; Nucleus; DNA
References:
- Lawrence T (2009) The nuclear factor NF-kappaB pathwayin inflammation. Cold Spring Harb Perspect Biol. PMID 20457564
- Wöbke TK et al. (2014) Vitamin D in inflammatory diseases. Front Physiol. PMID 25071589